XMP biosynthesis via salvage pathway in Marinomonas balearica

Class: Purine metabolism. Proteins placed by automatic annotation (unreviewed entries).

Sub-pathway: XMP from xanthine
Step 1 of 1: xanthine phosphoribosyltransferase (EC 2.4.2.22); hypoxanthine phosphoribosyltransferase (EC 2.4.2.8). Genes: gpt (DFP79_1626, A0A4R6M9B3)
  XMP + diphosphate = xanthine + 5-phospho-alpha-D-ribose 1-diphosphate [RHEA:10800]
  GMP + diphosphate = guanine + 5-phospho-alpha-D-ribose 1-diphosphate [RHEA:25424]
  IMP + diphosphate = hypoxanthine + 5-phospho-alpha-D-ribose 1-diphosphate [RHEA:17973]
